# Polyketide sugar unit biosynthesis - Sulfurihydrogenibium azorense
KEGG pathway saf00523
Organism: Sulfurihydrogenibium azorense (Prokaryotes > Bacteria > Aquificota > Sulfurihydrogenibium)
Projected from a reference pathway through KEGG orthologs, so not all of it need apply to this organism.
Class: Metabolism > Metabolism of terpenoids and polyketides

[dTDP-L-Rha biosynthesis, Glc-1P => dTDP-L-Rha (module M00793, complete in this genome)]
1. D-Glucose 1-phosphate => dTDP-glucose. dTTP + D-Glucose 1-phosphate <=> Diphosphate + dTDP-glucose (R02328, EC 2.7.7.24). Catalysed by glucose-1-phosphate thymidylyltransferase: rfbA (SULAZ_0360).
2. dTDP-glucose => dTDP-4-oxo-6-deoxy-D-glucose. dTDP-glucose <=> dTDP-4-oxo-6-deoxy-D-glucose + H2O (R06513, EC 4.2.1.46). Catalysed by dTDP-glucose 4,6-dehydratase: rfbB (SULAZ_0364).
3. dTDP-4-oxo-6-deoxy-D-glucose <=> dTDP-4-dehydro-beta-L-rhamnose (R06514, EC 5.1.3.13). Catalysed by dTDP-4-dehydrorhamnose 3,5-epimerase: rfbC (SULAZ_0363).
4. dTDP-4-dehydro-beta-L-rhamnose => dTDP-L-rhamnose. dTDP-L-rhamnose + NADP+ <=> dTDP-4-dehydro-beta-L-rhamnose + NADPH + H+ (R02777, EC 1.1.1.133). Catalysed by dTDP-4-dehydrorhamnose reductase: rfbD (SULAZ_0365).

[Modules complete in this genome]
  dTDP-L-Rha biosynthesis, Glc-1P => dTDP-L-Rha (M00793)
